Pathway: O-Antigen nucleotide sugar biosynthesis - Dyadobacter endophyticus
KEGG pathway dend00541
Organism: Dyadobacter endophyticus (Prokaryotes > Bacteria > Bacteroidota > Dyadobacter)
Projected from a reference pathway through KEGG orthologs, so not all of it need apply to this organism.
Only part of this genome's gene assignments is listed here.
Class: Metabolism > Glycan biosynthesis and metabolism

ADP-LDmanHep biosynthesis, sedoheptulose-7P => ADP-LDmanHep (module M00064, complete in this genome)
1) Sedoheptulose 7-phosphate <=> D-glycero-beta-D-manno-Heptose 7-phosphate (R05645, EC 5.3.1.28). Catalysed by D-sedoheptulose 7-phosphate isomerase: lpcA (ACN9ML_22370).
2) D-glycero-beta-D-manno-Heptose 7-phosphate => D-glycero-beta-D-manno-Heptose 1,7-bisphosphate. Reaction R05646.
3) D-glycero-beta-D-manno-Heptose 1,7-bisphosphate => D-glycero-beta-D-manno-Heptose 1-phosphate. Reaction R05647.
4) D-glycero-beta-D-manno-Heptose 1-phosphate => ADP-D-glycero-beta-D-manno-heptose. ATP + D-glycero-beta-D-manno-Heptose 1-phosphate <=> Diphosphate + ADP-D-glycero-beta-D-manno-heptose (R05644, EC 2.7.7.70). Catalysed by D-glycero-beta-D-manno-heptose 1-phosphate adenylyltransferase: rfaE2 (ACN9ML_25910).
5) ADP-D-glycero-beta-D-manno-heptose <=> ADP-L-glycero-beta-D-manno-heptose (R05176, EC 5.1.3.20). Catalysed by ADP-L-glycero-D-manno-heptose 6-epimerase: rfaD (ACN9ML_15190).

CMP-KDO biosynthesis, ribulose-5P => CMP-KDO (module M00063, complete in this genome)
1) D-Ribulose 5-phosphate <=> D-Arabinose 5-phosphate. Reaction R01530.
2) D-Arabinose 5-phosphate => 3-Deoxy-D-manno-octulosonate 8-phosphate. 3-Deoxy-D-manno-octulosonate 8-phosphate + Orthophosphate <=> Phosphoenolpyruvate + D-Arabinose 5-phosphate + H2O (R03254, EC 2.5.1.55). Catalysed by 2-dehydro-3-deoxyphosphooctonate aldolase (KDO 8-P synthase): kdsA (ACN9ML_22555).
3) 3-Deoxy-D-manno-octulosonate 8-phosphate => 3-Deoxy-D-manno-octulosonate. Reaction R03350.
4) 3-Deoxy-D-manno-octulosonate => CMP-3-deoxy-D-manno-octulosonate. CTP + 3-Deoxy-D-manno-octulosonate <=> Diphosphate + CMP-3-deoxy-D-manno-octulosonate (R03351, EC 2.7.7.38). Catalysed by 3-deoxy-manno-octulosonate cytidylyltransferase (CMP-KDO synthetase): kdsB (ACN9ML_28400).

GDP-L-Fuc biosynthesis, GDP-Man => GDP-L-Fuc (module M01016, complete in this genome)
1) GDP-mannose => GDP-4-dehydro-6-deoxy-D-mannose. GDP-mannose <=> GDP-4-dehydro-6-deoxy-D-mannose + H2O (R00888, EC 4.2.1.47). Catalysed by GDPmannose 4,6-dehydratase: gmd (ACN9ML_22760).
2) GDP-4-dehydro-6-deoxy-D-mannose => GDP-L-fucose. GDP-L-fucose + NADP+ <=> GDP-4-dehydro-6-deoxy-D-mannose + NADPH + H+ (R05692, EC 1.1.1.271). Catalysed by GDP-L-fucose synthase: fcl (ACN9ML_21900).

CDP-Abe biosynthesis, Glc-1P => CDP-Abe (module M01030, partly present)
1) D-Glucose 1-phosphate <=> CDP-glucose. CTP + D-Glucose 1-phosphate <=> Diphosphate + CDP-glucose (R00956, EC 2.7.7.33). Catalysed by glucose-1-phosphate cytidylyltransferase: rfbF (ACN9ML_26200).
2) CDP-glucose => CDP-4-dehydro-6-deoxy-D-glucose. CDP-glucose <=> CDP-4-dehydro-6-deoxy-D-glucose + H2O (R02426, EC 4.2.1.45). Catalysed by CDP-glucose 4,6-dehydratase: rfbG (ACN9ML_26195).
3) CDP-4-dehydro-6-deoxy-D-glucose => CDP-4-dehydro-3,6-dideoxy-D-glucose. CDP-4-dehydro-3,6-dideoxy-D-glucose + NAD+ + H2O <=> CDP-4-dehydro-6-deoxy-D-glucose + NADH + H+ (R03391, EC 1.17.1.1). Catalysed by CDP-4-dehydro-6-deoxyglucose reductase, E1: rfbH (ACN9ML_26185). Alternatively: CDP-4-dehydro-3,6-dideoxy-D-glucose + NADP+ + H2O <=> CDP-4-dehydro-6-deoxy-D-glucose + NADPH + H+ (R03392, EC 1.17.1.1). Catalysed by CDP-4-dehydro-6-deoxyglucose reductase, E1: rfbH.
4) CDP-4-dehydro-3,6-dideoxy-D-glucose => CDP-abequose. Reaction R08711.

Further reactions
Sedoheptulose 7-phosphate <=> D-glycero-alpha-D-manno-Heptose 7-phosphate (R09769, EC 5.3.1.28). Catalysed by D-sedoheptulose 7-phosphate isomerase: lpcA.
UDP-N,N'-diacetylbacillosamine => 2,4-Diacetamido-2,4,6-trideoxy-D-mannopyranose. UDP-N,N'-diacetylbacillosamine + H2O <=> UDP + 2,4-Diacetamido-2,4,6-trideoxy-D-mannopyranose (R10187, EC 3.2.1.184). Catalysed by GDP/UDP-N,N'-diacetylbacillosamine 2-epimerase (hydrolysing): neuC (ACN9ML_19775).
UDP-N-acetyl-alpha-D-glucosamine <=> UDP-N-acetyl-D-mannosamine (R00420, EC 5.1.3.14). Catalysed by UDP-N-acetylglucosamine 2-epimerase (non-hydrolysing): wecB (ACN9ML_27150).
D-Glucose 1-phosphate <=> UDP-glucose. UTP + D-Glucose 1-phosphate <=> Diphosphate + UDP-glucose (R00289, EC 2.7.7.9). Catalysed by UTP--glucose-1-phosphate uridylyltransferase: galU (ACN9ML_26310).

Modules complete in this genome
CMP-KDO biosynthesis, ribulose-5P => CMP-KDO (M00063)
ADP-LDmanHep biosynthesis, sedoheptulose-7P => ADP-LDmanHep (M00064)
GDP-L-Fuc biosynthesis, GDP-Man => GDP-L-Fuc (M01016)
GDP-6-deoxy-Tal biosynthesis, GDP-Man => GDP-6-deoxy-Tal (M01019)
